GMP biosynthesis in Erythrobacter litoralis

Class: Purine metabolism. Proteins placed by automatic annotation (unreviewed entries).

Sub-pathway: GMP from XMP (L-Gln route)
Step 1 of 1: GMP synthase (glutamine-hydrolyzing) (EC 6.3.5.2). Genes: guaA (EH32_09000, A0A074MTH3)
  XMP + L-glutamine + ATP + H2O = GMP + L-glutamate + AMP + diphosphate + 2 H(+) [RHEA:11680]
